Thiamine diphosphate biosynthesis in Virgibacillus chiguensis

Class: Cofactor biosynthesis. Proteins placed by automatic annotation (unreviewed entries).

Sub-pathway: 4-methyl-5-(2-phosphoethyl)-thiazole from 5-(2-hydroxyethyl)-4-methylthiazole
Step 1 of 1: hydroxyethylthiazole kinase (EC 2.7.1.50). Genes: thiM (SAMN05421807_12531, A0A1M5XG31)
  5-(2-hydroxyethyl)-4-methylthiazole + ATP = 4-methyl-5-(2-phosphooxyethyl)-thiazole + ADP + H(+) [RHEA:24212]

Sub-pathway: thiamine phosphate from 4-amino-2-methyl-5-diphosphomethylpyrimidine and 4-methyl-5-(2-phosphoethyl)-thiazole
Step 1 of 1: thiamine phosphate synthase (EC 2.5.1.3). Genes: thiE (SAMN05421807_12532, A0A1M5XF78)
  2-(2-carboxy-4-methylthiazol-5-yl)ethyl phosphate + 4-amino-2-methyl-5-(diphosphooxymethyl)pyrimidine + 2 H(+) = thiamine phosphate + CO2 + diphosphate [RHEA:47848]
  2-[(2R,5Z)-2-carboxy-4-methylthiazol-5(2H)-ylidene]ethyl phosphate + 4-amino-2-methyl-5-(diphosphooxymethyl)pyrimidine + 2 H(+) = thiamine phosphate + CO2 + diphosphate [RHEA:47844]
  4-methyl-5-(2-phosphooxyethyl)-thiazole + 4-amino-2-methyl-5-(diphosphooxymethyl)pyrimidine + H(+) = thiamine phosphate + diphosphate [RHEA:22328]

Sub-pathway: thiamine diphosphate from thiamine phosphate
Step 1 of 1: thiamine-phosphate kinase (EC 2.7.4.16). Genes: thiL (SAMN05421807_1315, A0A1M5XNJ5)
  thiamine phosphate + ATP = thiamine diphosphate + ADP [RHEA:15913]

Not placed at a step:
Member: glycine oxidase (EC 1.4.3.19). Genes: SAMN05421807_104274 (A0A1M5QU56)
  glycine + O2 + H2O = glyoxylate + H2O2 + NH4(+) [RHEA:11532]
Member: tRNA uracil 4-sulfurtransferase (EC 2.8.1.4). Genes: thiI (SAMN05421807_11143, A0A1M5V0K5)
  [ThiI sulfur-carrier protein]-S-sulfanyl-L-cysteine + a uridine in tRNA + 2 reduced [2Fe-2S]-[ferredoxin] + ATP + H(+) = [ThiI sulfur-carrier protein]-L-cysteine + a 4-thiouridine in tRNA + 2 oxidized [2Fe-2S]-[ferredoxin] + AMP + diphosphate [RHEA:24176]
  [ThiS sulfur-carrier protein]-C-terminal Gly-Gly-AMP + S-sulfanyl-L-cysteinyl-[cysteine desulfurase] + AH2 = [ThiS sulfur-carrier protein]-C-terminal-Gly-aminoethanethioate + L-cysteinyl-[cysteine desulfurase] + A + AMP + 2 H(+) [RHEA:43340]
Member: thiazole synthase (EC 2.8.1.10). Genes: thiG (SAMN05421807_104276, A0A1M5QTQ6)
  [ThiS sulfur-carrier protein]-C-terminal-Gly-aminoethanethioate + 2-iminoacetate + 1-deoxy-D-xylulose 5-phosphate = [ThiS sulfur-carrier protein]-C-terminal Gly-Gly + 2-[(2R,5Z)-2-carboxy-4-methylthiazol-5(2H)-ylidene]ethyl phosphate + 2 H2O + H(+) [RHEA:26297]
Member: aminopyrimidine aminohydrolase (EC 3.5.99.2). Genes: SAMN05421807_108120 (A0A1M5TSD8), SAMN05421807_11593 (A0A1M5WAV8)
  4-amino-5-aminomethyl-2-methylpyrimidine + H2O = 4-amino-5-hydroxymethyl-2-methylpyrimidine + NH4(+) [RHEA:31799]
  thiamine + H2O = 5-(2-hydroxyethyl)-4-methylthiazole + 4-amino-5-hydroxymethyl-2-methylpyrimidine + H(+) [RHEA:17509]
